L-homocysteine biosynthesis in Kangiella spongicola

Class: Amino-acid biosynthesis. Proteins placed by automatic annotation (unreviewed entries).

Sub-pathway: L-homocysteine from S-adenosyl-L-homocysteine
Step 1 of 1: adenosylhomocysteinase (EC 3.13.2.1). Genes: ahcY (DL796_04830, A0A318D5D1)
  S-adenosyl-L-homocysteine + H2O = L-homocysteine + adenosine [RHEA:21708]
